Organism: Phyllostachys edulis
Source: MapMan bin assignment (PLAZA 5.0)

Genes assigned to this bin (8):
PH02Gene01333 PH02Gene04226 PH02Gene17930 PH02Gene25509 PH02Gene27039 PH02Gene39330 PH02Gene42284 PH02Gene47124

MapMan bin: Solute transport > carrier-mediated transport > MFS superfamily > SP family > monosaccharide transporter (ERD6)
Identifier: 24.2.2.1.5
Parent bin: Solute transport > carrier-mediated transport > MFS superfamily > SP family
